5-phospho-alpha-D-ribose 1-diphosphate biosynthesis in Acinetobacter gandensis

Class: Metabolic intermediate biosynthesis. Proteins placed by automatic annotation (unreviewed entries).

Sub-pathway: 5-phospho-alpha-D-ribose 1-diphosphate from D-ribose 5-phosphate (route I)
Step 1 of 1: ribose-phosphate diphosphokinase (EC 2.7.6.1). Genes: prs (A9J31_04590, A0A1A7RCD2)
  D-ribose 5-phosphate + ATP = 5-phospho-alpha-D-ribose 1-diphosphate + AMP + H(+) [RHEA:15609]
